Organism: Metarhizium anisopliae BRIP 53293. Proteins placed by automatic annotation (unreviewed entries).

Other members. Genes: H634G_10174 (A0A0D9NKZ7), H634G_05087 (A0A0D9P3U6), H634G_02436 (A0A0D9P7K1)

Pathway: protein sumoylation (protein modification) in Metarhizium anisopliae BRIP 53293.
